Cell cycle organisation > germline development > gamete fusion
Zoysia japonica ssp. nagirizaki, MapMan bin assignment (PLAZA 5.0)

Identifier: 13.7.2
Parent bin: Cell cycle organisation > germline development
Child terms with annotated genes: Cell cycle organisation > germline development > gamete fusion > gamete membrane fusogen (HAP2) (2); Cell cycle organisation > germline development > gamete fusion > gamete fusion factor (DMP8-9) (1); Cell cycle organisation > germline development > gamete fusion > gamete adhesion factor (GEX2) (1); Cell cycle organisation > germline development > gamete fusion > gamete interaction factor (EC1) (4)

Cell cycle organisation > germline development > gamete fusion > gamete membrane fusogen (HAP2) (2):
Zjn_sc00122.1.g01130.1.sm.mkhc, Zjn_sc00050.1.g01680.1.sm.mkhc

Cell cycle organisation > germline development > gamete fusion > gamete fusion factor (DMP8-9) (1):
- Zjn_sc00049.1.g04530.1.am.mk

Cell cycle organisation > germline development > gamete fusion > gamete adhesion factor (GEX2) (1):
- Zjn_sc00018.1.g07640.1.am.mk

Cell cycle organisation > germline development > gamete fusion > gamete interaction factor (EC1) (4):
Zjn_sc00002.1.g04930.1.sm.mk, Zjn_sc00003.1.g03510.1.sm.mk, Zjn_sc00028.1.g01600.1.am.mk, Zjn_sc00097.1.g01030.1.am.mk
